MapMan bin: Coenzyme metabolism > prenylquinone biosynthesis > solanesyl diphosphate synthase activities > trans-long-chain prenyl diphosphate synthase (PPPS)
Species: Lonicera japonica
Database: MapMan bin assignment (PLAZA 5.0)
Identifier: 7.8.2.2
Parent bin: Coenzyme metabolism > prenylquinone biosynthesis > solanesyl diphosphate synthase activities

Genes assigned to this bin (2):
- Lj7A455G26
- Lj9A714T21
